Histidine metabolism in Stenotrophomonas nitritireducens 2001
Subsystem of EMBL GEMs Stenotrophomonas nitritireducens 2001, a genome-scale metabolic model of Stenotrophomonas nitritireducens 2001. It holds 15 reactions and 15 genes.
The model file names no subsystems; reactions are grouped by the subsystem or pathway that their identifiers have in BiGG, VMH, KEGG or MetaCyc, so a group may be only a fragment of its pathway.

1. Phosphoribosylpyrophosphate synthetase, EC 2.7.6.1
   ATP + Alpha-D-Ribose 5-phosphate <=> AMP + H+ + 5-Phospho-alpha-D-ribose 1-diphosphate  (cytosol)
   Genes: WP_017355176.1 or WP_057630319.1

2. ATP phosphoribosyltransferase, EC 2.4.2.17
   ATP + 5-Phospho-alpha-D-ribose 1-diphosphate => Diphosphate + 1-(5-Phosphoribosyl)-ATP  (cytosol)
   Genes: WP_062167786.1

3. Phosphoribosyl-ATP pyrophosphatase, EC 3.6.1.31
   H2O + 1-(5-Phosphoribosyl)-ATP => H+ + Diphosphate + 1-(5-Phosphoribosyl)-AMP  (cytosol)
   Genes: WP_062167777.1

4. Phosphoribosyl-AMP cyclohydrolase, EC 3.5.4.19
   H2O + 1-(5-Phosphoribosyl)-AMP => 1-(5-Phosphoribosyl)-5-[(5-phosphoribosylamino)methylideneamino]imidazole-4-carboxamide  (cytosol)
   Genes: WP_062167777.1

5. 1-(5-phosphoribosyl)-5-[(5-phosphoribosylamino)methylideneamino)imidazole-4-carboxamide isomerase, EC 5.3.1.16
   1-(5-Phosphoribosyl)-5-[(5-phosphoribosylamino)methylideneamino]imidazole-4-carboxamide <=> 5-[(5-phospho-1-deoxyribulos-1-ylamino)methylideneamino]-1-(5-phosphoribosyl)imidazole-4-carboxamide  (cytosol)
   Genes: WP_062167780.1

6. Imidazole-glycerol-3-phosphate synthase, EC 4.1.3.-
   L-Glutamine + 5-[(5-phospho-1-deoxyribulos-1-ylamino)methylideneamino]-1-(5-phosphoribosyl)imidazole-4-carboxamide => 5-Amino-1-(5-Phospho-D-ribosyl)imidazole-4-carboxamide + D-erythro-1-(Imidazol-4-yl)glycerol 3-phosphate + L-Glutamate + H+  (cytosol)
   Genes: WP_062167778.1 and WP_062167781.1

7. Imidazoleglycerol-phosphate dehydratase, EC 4.2.1.19
   D-erythro-1-(Imidazol-4-yl)glycerol 3-phosphate => H2O + 3-(Imidazol-4-yl)-2-oxopropyl phosphate  (cytosol)
   Genes: WP_062167782.1

8. Histidinol-phosphate transaminase, EC 2.6.1.9
   L-Glutamate + 3-(Imidazol-4-yl)-2-oxopropyl phosphate => 2-Oxoglutarate + L-Histidinol phosphate  (cytosol)
   Genes: WP_082746553.1

9. Histidinol-phosphatase, EC 3.1.3.15
   H2O + L-Histidinol phosphate => L-Histidinol + Phosphate  (cytosol)
   Genes: WP_062167782.1

10. Histidinol dehydrogenase, EC 1.1.1.23
   H2O + L-Histidinol + 2 NAD+ => 3 H+ + L-Histidine + 2 NADH  (cytosol)
   Genes: WP_062167784.1

11. Histidase r, EC 4.3.1.3
   L-Histidine => Ammonium + Urocanate  (cytosol)
   Genes: WP_062167653.1

12. Urocanase, EC 4.2.1.49
   H2O + Urocanate => 4-Imidazolone-5-propanoate  (cytosol)
   Genes: WP_062167656.1

13. Imidazolonepropionase, EC 3.5.2.7
   H2O + 4-Imidazolone-5-propanoate => H+ + N-Formimidoyl-L-glutamate  (cytosol)
   Genes: WP_062167652.1

14. FORGLUIH, EC 3.5.3.13
   2 H+ + H2O + N-Formimidoyl-L-glutamate => Ammonia + N-Formyl-L-glutamate  (cytosol)
   Genes: WP_082746711.1

15. N-Formyl-L-glutamate amidohydrolase, EC 3.5.1.68
   H2O + N-Formyl-L-glutamate => Formate + L-Glutamate + 2 H+  (cytosol)
   Genes: WP_065868178.1